A KEGG organism pathway
Organism: Staphylococcus pasteuri (Prokaryotes > Bacteria > Bacilli > Staphylococcus)
Projected from a reference pathway through KEGG orthologs, so not all of it need apply to this organism.

[Reaction sequence 1]
1. L-Aspartate => 4-Phospho-L-aspartate. ATP + L-Aspartate <=> ADP + 4-Phospho-L-aspartate (R00480, EC 2.7.2.4). Catalysed by aspartate kinase: STP1_2356, STP1_2422.
2. 4-Phospho-L-aspartate => L-Aspartate 4-semialdehyde. L-Aspartate 4-semialdehyde + Orthophosphate + NADP+ <=> 4-Phospho-L-aspartate + NADPH + H+ (R02291, EC 1.2.1.11). Catalysed by aspartate-semialdehyde dehydrogenase: STP1_2423.
3. L-Aspartate 4-semialdehyde <=> L-Homoserine. L-Homoserine + NAD+ <=> L-Aspartate 4-semialdehyde + NADH + H+ (R01773, EC 1.1.1.3). Catalysed by homoserine dehydrogenase: STP1_2357. Alternatively: L-Homoserine + NADP+ <=> L-Aspartate 4-semialdehyde + NADPH + H+ (R01775, EC 1.1.1.3). Catalysed by homoserine dehydrogenase: STP1_2357.
4. L-Homoserine => O-Phospho-L-homoserine. ATP + L-Homoserine <=> ADP + O-Phospho-L-homoserine (R01771, EC 2.7.1.39). Catalysed by homoserine kinase: STP1_2359.
5. O-Phospho-L-homoserine => L-Threonine. O-Phospho-L-homoserine + H2O <=> L-Threonine + Orthophosphate (R01466, EC 4.2.3.1). Catalysed by threonine synthase: STP1_2358.

[Reaction sequence 2]
1. Choline => Betaine aldehyde. Choline + Acceptor <=> Betaine aldehyde + Reduced acceptor (R01025, EC 1.1.99.1). Catalysed by choline dehydrogenase: STP1_1122.
2. Betaine aldehyde => Betaine. Betaine aldehyde + NAD+ + H2O <=> Betaine + NADH + 2 H+ (R02565, EC 1.2.1.8). Catalysed by betaine-aldehyde dehydrogenase: STP1_1123. Alternatively: Betaine aldehyde + NADP+ + H2O <=> Betaine + NADPH + 2 H+ (R02566, EC 1.2.1.8). Catalysed by betaine-aldehyde dehydrogenase: STP1_1123.

[Reaction sequence 3]
1. Glycine + Lipoylprotein <=> [Protein]-S8-aminomethyldihydrolipoyllysine + CO2 (R03425, EC 1.4.4.2). Catalysed by glycine cleavage system P protein (glycine dehydrogenase) subunit 1: STP1_0115; glycine cleavage system P protein (glycine dehydrogenase) subunit 2: STP1_0114.
2. [Protein]-S8-aminomethyldihydrolipoyllysine + Tetrahydrofolate <=> Dihydrolipoylprotein + 5,10-Methylenetetrahydrofolate + Ammonia (R04125, EC 2.1.2.10). Catalysed by glycine cleavage system T protein (aminomethyltransferase): STP1_0116.
3. Dihydrolipoylprotein => Lipoylprotein. Dihydrolipoylprotein + NAD+ <=> Lipoylprotein + NADH + H+ (R03815, EC 1.8.1.4). Catalysed by dihydrolipoyl dehydrogenase: STP1_0094, STP1_0978, STP1_2154.
4. From the substrate of step 2: Glycine + Tetrahydrofolate => Ammonia + 5,10-Methylenetetrahydrofolate. Glycine + Tetrahydrofolate + NAD+ <=> 5,10-Methylenetetrahydrofolate + Ammonia + CO2 + NADH + H+ (R01221, EC 1.4.1.27). Catalysed by glycine cleavage system P protein (glycine dehydrogenase) subunit 1: STP1_0115; glycine cleavage system P protein (glycine dehydrogenase) subunit 2: STP1_0114; dihydrolipoyl dehydrogenase: STP1_0094, STP1_0978, STP1_2154; glycine cleavage system T protein (aminomethyltransferase): STP1_0116; glycine cleavage system H protein: STP1_1921.

[Further reactions]
* Glycine <=> L-Serine. 5,10-Methylenetetrahydrofolate + Glycine + H2O <=> Tetrahydrofolate + L-Serine (R00945, EC 2.1.2.1). Catalysed by glycine hydroxymethyltransferase: STP1_0547.
* L-Serine => Pyruvate. L-Serine <=> Pyruvate + Ammonia (R00220, EC 4.3.1.17, 4.3.1.19). Catalysed by L-serine dehydratase: STP1_1022, STP1_1023; threonine dehydratase: STP1_0504.
* 3-Phospho-D-glycerate <=> 3-Phosphonooxypyruvate. 3-Phospho-D-glycerate + NAD+ <=> 3-Phosphonooxypyruvate + NADH + H+ (R01513, EC 1.1.1.95). Catalysed by D-3-phosphoglycerate dehydrogenase / 2-oxoglutarate reductase: STP1_0282.
* L-Cystathionine <=> L-Cysteine. L-Cystathionine + H2O <=> L-Cysteine + Ammonia + 2-Oxobutanoate (R01001, EC 4.4.1.1). Catalysed by cystathionine gamma-lyase / homocysteine desulfhydrase: STP1_1535.
* L-Threonine <=> Glycine. L-Threonine <=> Glycine + Acetaldehyde (R00751, EC 4.1.2.48). Catalysed by threonine aldolase: STP1_2344.
* Glycine <=> L-2-Amino-3-oxobutanoic acid. Acetyl-CoA + Glycine <=> CoA + L-2-Amino-3-oxobutanoic acid (R00371, EC 2.3.1.29). Catalysed by glycine C-acetyltransferase: STP1_1632.
* Glycine <=> L-Allothreonine. L-Allothreonine <=> Glycine + Acetaldehyde (R06171, EC 4.1.2.48). Catalysed by threonine aldolase: STP1_2344.
* L-Threonine => 2-Oxobutanoate. L-Threonine <=> 2-Oxobutanoate + Ammonia (R00996, EC 4.3.1.19). Catalysed by threonine dehydratase: STP1_0504.
* L-Serine => L-Tryptophan. L-Serine + Indoleglycerol phosphate <=> L-Tryptophan + D-Glyceraldehyde 3-phosphate + H2O (R02722, EC 4.2.1.20). Catalysed by tryptophan synthase alpha chain: STP1_2403; tryptophan synthase beta chain: STP1_2402.
* D-Glycerate => 2-Phospho-D-glycerate. D-Glycerate + ATP <=> 2-Phospho-D-glycerate + ADP (R08572, EC 2.7.1.165). Catalysed by glycerate 2-kinase: STP1_0924, STP1_1829.
* 2-Phospho-D-glycerate <=> 3-Phospho-D-glycerate (R01518, EC 5.4.2.11, 5.4.2.12). Catalysed by 2,3-bisphosphoglycerate-dependent phosphoglycerate mutase: STP1_0919, STP1_1502; 2,3-bisphosphoglycerate-independent phosphoglycerate mutase: STP1_1864.

This pathway is Glycine, serine and threonine metabolism - Staphylococcus pasteuri.
KEGG pathway spas00260
Class: Metabolism > Amino acid metabolism

[Modules complete in this genome]
* Threonine biosynthesis, aspartate => homoserine => threonine (M00018)
* Betaine biosynthesis, choline => betaine (M00555)
* Glycine cleavage system (M00621)
